Organism: Oryza glaberrima
Source: PlantRegMap
Method: promoter motif matches that lie in conserved elements or pass the FunTFBS conservation filter

Targets with a functional binding site (FunTFBS) (48):
EPlOGLG00000002332, EPlOGLG00000002543, EPlOGLG00000002544, EPlOGLG00000002545, EPlOGLG00000002849, EPlOGLG00000006720, EPlOGLG00000008336, EPlOGLG00000011590, EPlOGLG00000014755, EPlOGLG00000018477, EPlOGLG00000019168, EPlOGLG00000024281, EPlOGLG00000026421, EPlOGLG00000029035, EPlOGLG00000029743, EPlOGLG00000030867, EPlOGLG00000033445, EPlOGLG00000037665, EPlOGLG00000037774, EPlOGLG00000039801, EPlOGLG00000039804, EPlOGLG00000039806, EPlOGLG00000040094, EPlOGLG00000040537, EPlOGLG00000040613,
EPlOGLG00000041071, ORGLA01G0308900, ORGLA01G0370200, ORGLA03G0139100, ORGLA03G0205500, ORGLA03G0413300, ORGLA04G0175100, ORGLA05G0179700, ORGLA05G0229000, ORGLA06G0006000, ORGLA06G0021600, ORGLA06G0039600, ORGLA07G0075100, ORGLA07G0113100, ORGLA07G0132300, ORGLA07G0142600, ORGLA08G0137700, ORGLA08G0158300, ORGLA09G0000100, ORGLA10G0035100, ORGLA10G0123400, ORGLA12G0012000, ORGLA12G0177500

Targets with a motif in a conserved element (117):
EPlOGLG00000021817, ORGLA08G0037500, EPlOGLG00000025294, EPlOGLG00000025680, EPlOGLG00000035791, EPlOGLG00000028612, EPlOGLG00000000161, ORGLA03G0317200, EPlOGLG00000009371, EPlOGLG00000035335, ORGLA05G0099000, EPlOGLG00000028591, ORGLA07G0017400, EPlOGLG00000038179, EPlOGLG00000034964, EPlOGLG00000009703, EPlOGLG00000005280, ORGLA02G0160100, ORGLA01G0091300, EPlOGLG00000021801, EPlOGLG00000038739, EPlOGLG00000001085, ORGLA08G0014100, ORGLA06G0076000, ORGLA08G0159400,
EPlOGLG00000005381, ORGLA01G0032300, ORGLA04G0053700, ORGLA11G0174900, ORGLA02G0064300, EPlOGLG00000036038, ORGLA05G0098200, ORGLA02G0203600, ORGLA09G0065200, EPlOGLG00000018843, ORGLA04G0229300, EPlOGLG00000028568, EPlOGLG00000025245, EPlOGLG00000026408, EPlOGLG00000029111, EPlOGLG00000035549, ORGLA02G0242400, EPlOGLG00000029983, EPlOGLG00000020191, ORGLA04G0202600, ORGLA07G0094700, ORGLA12G0080100, EPlOGLG00000007430, EPlOGLG00000035435, ORGLA09G0069400,
EPlOGLG00000040407, ORGLA04G0142800, ORGLA03G0401400, ndhI, EPlOGLG00000020769, ORGLA02G0093000, ORGLA05G0090300, ORGLA03G0007700, ORGLA04G0138800, EPlOGLG00000018237, ORGLA06G0142200, EPlOGLG00000020913, EPlOGLG00000018942, EPlOGLG00000011637, ORGLA03G0146300, ORGLA01G0359400, ORGLA01G0191700, EPlOGLG00000009571, ORGLA09G0150500, EPlOGLG00000016339, EPlOGLG00000021746, ORGLA08G0022800, ORGLA02G0136900, ORGLA12G0143300, ORGLA04G0146900,
EPlOGLG00000024511, ORGLA03G0015400, ORGLA06G0078100, ORGLA03G0146500, ORGLA05G0147400, ORGLA04G0188200, EPlOGLG00000024530, ORGLA02G0109600, ORGLA05G0151000, EPlOGLG00000002576, EPlOGLG00000035611, EPlOGLG00000038600, ORGLA06G0049300, EPlOGLG00000019812, EPlOGLG00000030086, EPlOGLG00000006606, EPlOGLG00000029254, ORGLA07G0228600, ORGLA01G0288800, ORGLA02G0051100, EPlOGLG00000007485, ORGLA02G0086000, ORGLA05G0083400, ORGLA06G0063600, EPlOGLG00000021956,
EPlOGLG00000030197, ORGLA07G0045700, ORGLA08G0111500, EPlOGLG00000012125, ORGLA03G0143900, ORGLA05G0173700, EPlOGLG00000007483, ORGLA07G0140200, ORGLA11G0094800, EPlOGLG00000026866, EPlOGLG00000005534, ORGLA06G0166500, ORGLA12G0177200, ORGLA04G0205200, EPlOGLG00000022101, EPlOGLG00000013161, ORGLA01G0119700

Regulon: ORGLA03G0061100 targets
